L-valine biosynthesis in Rhodococcus maanshanensis

Class: Amino-acid biosynthesis. Proteins placed by automatic annotation (unreviewed entries).

Sub-pathway: L-valine from pyruvate
Step 1 of 4: acetolactate synthase (EC 2.2.1.6). Genes: SAMN05444583_101140 (A0A1H7FCR5), SAMN05444583_101141 (A0A1H7FHK9), SAMN05444583_13332 (A0A1H7XM61)
  2 pyruvate + H(+) = (2S)-2-acetolactate + CO2 [RHEA:25249]
Step 2 of 4: ketol-acid reductoisomerase (NADP(+)) (EC 1.1.1.86); ketol-acid reductoisomerase [NAD(P)(+)] (EC 1.1.1.383). Genes: ilvC (SAMN05444583_101142, A0A1H7FDA3)
  (2R)-2,3-dihydroxy-3-methylbutanoate + NADP(+) = (2S)-2-acetolactate + NADPH + H(+) [RHEA:22068]
  (2R,3R)-2,3-dihydroxy-3-methylpentanoate + NADP(+) = (S)-2-ethyl-2-hydroxy-3-oxobutanoate + NADPH + H(+) [RHEA:13493]
Step 3 of 4: dihydroxy-acid dehydratase (EC 4.2.1.9). Genes: ilvD (SAMN05444583_101138, A0A1H7FCB6), ilvD (SAMN05444583_11542, A0A1H7TAA6)
  (2R)-2,3-dihydroxy-3-methylbutanoate = 3-methyl-2-oxobutanoate + H2O [RHEA:24809]
  (2R,3R)-2,3-dihydroxy-3-methylpentanoate = (S)-3-methyl-2-oxopentanoate + H2O [RHEA:27694]
Step 4 of 4: branched-chain-amino-acid transaminase (EC 2.6.1.42). Genes: SAMN05444583_12321 (A0A1H7VSX8)
  L-leucine + 2-oxoglutarate = 4-methyl-2-oxopentanoate + L-glutamate [RHEA:18321]
  L-valine + 2-oxoglutarate = 3-methyl-2-oxobutanoate + L-glutamate [RHEA:24813]
  L-isoleucine + 2-oxoglutarate = (S)-3-methyl-2-oxopentanoate + L-glutamate [RHEA:24801]
